Organism: Arabidopsis thaliana
Source: MapMan bin assignment (Mercator4 X4, Ensembl Plants 39)

Genes assigned to this bin (2):
- AT3G23325 (Splicing factor 3B subunit 5/RDS3 complex subunit 10)
- AT4G14342 (Splicing factor 3B subunit 5/RDS3 complex subunit 10)

MapMan bin: RNA processing > RNA splicing > U2-type-intron-specific major spliceosome > U2 small nuclear ribonucleoprotein particle (snRNP) > splicing factor 3B complex > SF3B5 component
Identifier: 16.4.1.2.4.5
Parent bin: RNA processing > RNA splicing > U2-type-intron-specific major spliceosome > U2 small nuclear ribonucleoprotein particle (snRNP) > splicing factor 3B complex
